Pyrimidine metabolism in Saccharomonospora paurometabolica YIM 90007
Subsystem of EMBL GEMs Saccharomonospora paurometabolica YIM 90007, a genome-scale metabolic model of Saccharomonospora paurometabolica YIM 90007. It holds 3 reactions and 2 genes.
The model file names no subsystems; reactions are grouped by the subsystem or pathway that their identifiers have in BiGG, VMH, KEGG or MetaCyc, so a group may be only a fragment of its pathway.

1. DCTP deaminase, EC 3.5.4.13
   CTP + H+ + H2O -> Ammonium + UTP  (cytosol)
   Genes: WP_007023352.1

2. ITP:cytidine 5'-phosphotransferase, EC 2.7.1.48
   Cytidine + ITP -> CMP + H+ + IDP  (cytosol)
   Genes: WP_007026897.1

3. Uridine kinase (ITP:Uridine), EC 2.7.1.48
   ITP + Uridine -> H+ + IDP + UMP  (cytosol)
   Genes: WP_007026897.1